Pathway: Thiamine metabolism - Candidatus Phytoplasma asiaticum
KEGG pathway pphy00730
Organism: Candidatus Phytoplasma asiaticum (Prokaryotes > Bacteria > Mycoplasmatota > Phytoplasma)
Derived from the reference map by orthology, which does not show that the pathway is active here.
Only part of this genome's gene assignments is listed here.
Class: Metabolism > Metabolism of cofactors and vitamins

Reactions:
- Thiamin monophosphate => Thiamine. Thiamin monophosphate + H2O <=> Thiamine + Orthophosphate (R02135, EC 3.1.3.100). Catalysed by ribosome biogenesis GTPase / thiamine phosphate phosphatase: rsgA (H7686_0002215).
- Thiamin diphosphate => Thiamin monophosphate. Thiamin diphosphate + H2O <=> Thiamin monophosphate + Orthophosphate (R00615, EC 3.6.1.-). Catalysed by ribosome biogenesis GTPase / thiamine phosphate phosphatase: rsgA.
- Thiamin diphosphate => Thiamin triphosphate. Thiamin diphosphate + ADP <=> Thiamin triphosphate + AMP (R11319, EC 2.7.4.3). Catalysed by adenylate kinase: H7686_0000800.
